Organism: Aurantiacibacter marinus. Proteins placed by automatic annotation (unreviewed entries).

Sub-pathway: malonyl-CoA from acetyl-CoA
Step 1 of 1: biotin carboxylase (EC 6.3.4.14). Genes: AAV99_10735 (A0A0H0XKK9)
  N(6)-biotinyl-L-lysyl-[protein] + hydrogencarbonate + ATP = N(6)-carboxybiotinyl-L-lysyl-[protein] + ADP + phosphate + H(+) [RHEA:13501]
Step 1 of 1: acetyl-CoA carboxytransferase (EC 2.1.3.15). Genes: accA (AAV99_10100, A0A0H0XS04), accD (AAV99_07795, A0A0H0XTK1)
  N(6)-carboxybiotinyl-L-lysyl-[protein] + acetyl-CoA = N(6)-biotinyl-L-lysyl-[protein] + malonyl-CoA [RHEA:54728]

Pathway: malonyl-CoA biosynthesis (lipid metabolism) in Aurantiacibacter marinus.
